Pathway: Carbon fixation in photosynthetic organisms - Corynebacterium freiburgense
KEGG pathway cfg00710
Organism: Corynebacterium freiburgense (Prokaryotes > Bacteria > Actinomycetota > Corynebacterium)
The steps and any description are KEGG's general ones. This genome's genes are matched to them by orthology.
Class: Metabolism > Energy metabolism

CAM (Crassulacean acid metabolism), dark (module M00168, complete in this genome):
1) Phosphoenolpyruvate + CO2 => Oxaloacetate. Orthophosphate + Oxaloacetate <=> H2O + Phosphoenolpyruvate + CO2 (R00345, EC 4.1.1.31). Catalysed by phosphoenolpyruvate carboxylase: ppc (CFREI_07295).
2) Oxaloacetate => (S)-Malate. (S)-Malate + NAD+ <=> Oxaloacetate + NADH + H+ (R00342, EC 1.1.1.37). Catalysed by malate dehydrogenase: mdh (CFREI_10660).

Reductive pentose phosphate cycle (Calvin cycle) (module M00165, partly present):
1) CO2 + D-Ribulose 1,5-bisphosphate => 3-Phospho-D-glycerate. Reaction R00024. No gene is listed for this step.
2) 3-Phospho-D-glycerate => 3-Phospho-D-glyceroyl phosphate. ATP + 3-Phospho-D-glycerate <=> ADP + 3-Phospho-D-glyceroyl phosphate (R01512, EC 2.7.2.3). Catalysed by phosphoglycerate kinase: pgk (CFREI_07310).
3) 3-Phospho-D-glyceroyl phosphate => D-Glyceraldehyde 3-phosphate. D-Glyceraldehyde 3-phosphate + Orthophosphate + NAD+ <=> 3-Phospho-D-glyceroyl phosphate + NADH + H+ (R01061, EC 1.2.1.12). Catalysed by glyceraldehyde 3-phosphate dehydrogenase (phosphorylating): gap1 (CFREI_04290), gap2 (CFREI_07315).
4) D-Glyceraldehyde 3-phosphate <=> Glycerone phosphate (R01015, EC 5.3.1.1). Catalysed by triosephosphate isomerase (TIM): tpiA (CFREI_07305).
5) D-Glyceraldehyde 3-phosphate + Glycerone phosphate => D-Fructose 1,6-bisphosphate. D-Fructose 1,6-bisphosphate <=> Glycerone phosphate + D-Glyceraldehyde 3-phosphate (R01068, EC 4.1.2.13). Catalysed by fructose-bisphosphate aldolase, class II: fba (CFREI_12520).
6) D-Fructose 1,6-bisphosphate => D-Fructose 6-phosphate. D-Fructose 1,6-bisphosphate + H2O <=> D-Fructose 6-phosphate + Orthophosphate (R00762, EC 3.1.3.11). Catalysed by fructose-1,6-bisphosphatase II: glpX (CFREI_04530).
7) D-Fructose 6-phosphate + D-Glyceraldehyde 3-phosphate <=> D-Erythrose 4-phosphate + D-Xylulose 5-phosphate (R01067, EC 2.2.1.1). Catalysed by transketolase: tkt (CFREI_07135).
8) D-Erythrose 4-phosphate + Glycerone phosphate => Sedoheptulose 1,7-bisphosphate. Sedoheptulose 1,7-bisphosphate <=> Glycerone phosphate + D-Erythrose 4-phosphate (R01829, EC 4.1.2.13). Catalysed by fructose-bisphosphate aldolase, class II: fba.
9) From the product of step 7: D-Erythrose 4-phosphate + D-Fructose 6-phosphate => Sedoheptulose 7-phosphate + D-Glyceraldehyde 3-phosphate. Sedoheptulose 7-phosphate + D-Glyceraldehyde 3-phosphate <=> D-Erythrose 4-phosphate + D-Fructose 6-phosphate (R08575, EC 2.2.1.2). Catalysed by transaldolase: tal (CFREI_07140).
10) From the product of step 8: Sedoheptulose 1,7-bisphosphate => Sedoheptulose 7-phosphate. Reaction R01845. No gene is listed for this step.
11) Sedoheptulose 7-phosphate + D-Glyceraldehyde 3-phosphate <=> D-Ribose 5-phosphate + D-Xylulose 5-phosphate (R01641, EC 2.2.1.1). Catalysed by transketolase: tkt.
12) D-Ribose 5-phosphate <=> D-Ribulose 5-phosphate (R01056, EC 5.3.1.6). Catalysed by ribose 5-phosphate isomerase B: rpiB (CFREI_10720).
13) From the product of step 11: D-Xylulose 5-phosphate => D-Ribulose 5-phosphate. D-Ribulose 5-phosphate <=> D-Xylulose 5-phosphate (R01529, EC 5.1.3.1). Catalysed by ribulose-phosphate 3-epimerase: rpe (CFREI_07365).
14) D-Ribulose 5-phosphate => D-Ribulose 1,5-bisphosphate. Reaction R01523. No gene is listed for this step.

Modules complete in this genome:
  CAM (Crassulacean acid metabolism), dark (M00168)
